Threonine and Lysine Metabolism in Lactobacillus sharpeae JCM 1186 DSM 20505
Subsystem of EMBL GEMs Lactobacillus sharpeae JCM 1186 DSM 20505, a genome-scale metabolic model of Lactobacillus sharpeae JCM 1186 DSM 20505. It holds 10 reactions and 10 genes.
The model file names no subsystems; reactions are grouped by the subsystem or pathway that their identifiers have in BiGG, VMH, KEGG or MetaCyc, so a group may be only a fragment of its pathway.

1. Aspartate kinase (ASPK), EC 2.7.2.4
   L-Aspartate + ATP <=> 4-Phospho-L-aspartate + ADP  (cytosol)
   Genes: WP_056975756.1

2. Aspartate-semialdehyde dehydrogenase (ASAD), EC 1.2.1.11
   L-Aspartate 4-semialdehyde + NADP+ + Phosphate <=> 4-Phospho-L-aspartate + H+ + NADPH  (cytosol)
   Genes: WP_054678504.1

3. L-allo-threonine dehydrogenase (ATHRDHr), EC 1.1.1.381
   L-Allo-threonine + NADP+ <=> L-2-Amino-3-oxobutanoate + H+ + NADPH  (cytosol)
   Genes: WP_054676984.1

4. Homoserine dehydrogenase (NADPH) (HSDy), EC 1.1.1.3
   L-Homoserine + NADP+ <=> L-Aspartate 4-semialdehyde + H+ + NADPH  (cytosol)
   Genes: WP_056975758.1

5. Dihydrodipicolinate synthase (DHDPS)
   L-Aspartate 4-semialdehyde + Pyruvate => 2,3-Dihydrodipicolinate + H+ + 2 H2O  (cytosol)
   Genes: WP_056975752.1

6. Dihydrodipicolinate reductase (NADPH) (DHDPRy), EC 1.3.1.26
   2,3-Dihydrodipicolinate + H+ + NADPH => NADP+ + 2,3,4,5-Tetrahydrodipicolinate  (cytosol)
   Genes: WP_054678501.1

7. Tetrahydrodipicolinate succinylase (THDPS), EC 2.3.1.117
   H2O + Succinyl-CoA + 2,3,4,5-Tetrahydrodipicolinate => CoA + N-Succinyl-2-L-amino-6-oxoheptanedioate  (cytosol)
   Genes: WP_054678495.1

8. Succinyl-diaminopimelate desuccinylase (SDPDS), EC 3.5.1.18
   H2O + N-Succinyl-LL-2,6-diaminoheptanedioate => LL-2,6-Diaminoheptanedioate + Succinate  (cytosol)
   Genes: WP_056975397.1 or WP_056976357.1

9. Diaminopimelate epimerase (DAPE), EC 5.1.1.7
   LL-2,6-Diaminoheptanedioate <=> Meso-2,6-Diaminoheptanedioate  (cytosol)

10. Diaminopimelate decarboxylase (DAPDC), EC 4.1.1.20
   Meso-2,6-Diaminoheptanedioate + H+ => CO2 + L-Lysine  (cytosol)
   Genes: WP_054678532.1

Genes: WP_054678504.1, WP_056975756.1, WP_054676984.1, WP_054678532.1, WP_054678501.1, WP_056975752.1, WP_056975758.1, WP_056975397.1, WP_056976357.1, WP_054678495.1